Lipoic acid metabolism - Pragia fontium
KEGG pathway pfq00785
Organism: Pragia fontium (Prokaryotes > Bacteria > Enterobacteria > Pragia)
The steps and any description are KEGG's general ones. This genome's genes are matched to them by orthology.
Class: Metabolism > Metabolism of cofactors and vitamins

Pyruvate oxidation, pyruvate => acetyl-CoA (module M00307, complete in this genome)
1. Pyruvate + Thiamin diphosphate => 2-(alpha-Hydroxyethyl)thiamine diphosphate. Pyruvate + Thiamin diphosphate <=> 2-(alpha-Hydroxyethyl)thiamine diphosphate + CO2 (R00014, EC 1.2.4.1). Catalysed by pyruvate dehydrogenase E1 component: aceE (QQ39_04590).
2. 2-(alpha-Hydroxyethyl)thiamine diphosphate + Enzyme N6-(lipoyl)lysine <=> [Dihydrolipoyllysine-residue acetyltransferase] S-acetyldihydrolipoyllysine + Thiamin diphosphate (R03270, EC 1.2.4.1). Catalysed by pyruvate dehydrogenase E1 component: aceE.
3. [Dihydrolipoyllysine-residue acetyltransferase] S-acetyldihydrolipoyllysine => Acetyl-CoA + Enzyme N6-(dihydrolipoyl)lysine. Acetyl-CoA + Enzyme N6-(dihydrolipoyl)lysine <=> CoA + [Dihydrolipoyllysine-residue acetyltransferase] S-acetyldihydrolipoyllysine (R02569, EC 2.3.1.12). Catalysed by pyruvate dehydrogenase E2 component (dihydrolipoyllysine-residue acetyltransferase): aceF (QQ39_04595).
Alternative to steps 1-3: Pyruvate => Acetyl-CoA. Pyruvate + CoA + NAD+ <=> Acetyl-CoA + CO2 + NADH + H+ (R00209, EC 1.2.1.104). Catalysed by pyruvate dehydrogenase E1 component: aceE; dihydrolipoyl dehydrogenase: QQ39_16700, QQ39_04600; pyruvate dehydrogenase E2 component (dihydrolipoyllysine-residue acetyltransferase): aceF. Alternatively: 2 Reduced ferredoxin + Acetyl-CoA + CO2 + 2 H+ <=> 2 Oxidized ferredoxin + Pyruvate + CoA (R01196, EC 1.2.7.1). Catalysed by pyruvate-ferredoxin/flavodoxin oxidoreductase: QQ39_08560. Alternatively: Pyruvate + CoA + Oxidized flavodoxin <=> Acetyl-CoA + CO2 + Reduced flavodoxin (R10866, EC 1.2.8.1). Catalysed by pyruvate-ferredoxin/flavodoxin oxidoreductase: QQ39_08560.
4. Enzyme N6-(dihydrolipoyl)lysine <=> Enzyme N6-(lipoyl)lysine. Enzyme N6-(dihydrolipoyl)lysine + NAD+ <=> Enzyme N6-(lipoyl)lysine + NADH + H+ (R07618, EC 1.8.1.4). Catalysed by dihydrolipoyl dehydrogenase: QQ39_16700, QQ39_04600.

Lipoic acid biosynthesis, plants and bacteria, octanoyl-ACP => dihydrolipoyl-E2/H (module M00881, complete in this genome)
1. Octanoyl-[acp] => [Lipoyl-carrier protein E2]-N6-octanoyl-L-lysine. Octanoyl-[acp] + Lipoyl-carrier protein E2 <=> [Lipoyl-carrier protein E2]-N6-octanoyl-L-lysine + Acyl-carrier protein (R12427, EC 2.3.1.181). Catalysed by lipoyl(octanoyl) transferase: QQ39_06970.
2. [Lipoyl-carrier protein E2]-N6-octanoyl-L-lysine => Enzyme N6-(dihydrolipoyl)lysine. [Lipoyl-carrier protein E2]-N6-octanoyl-L-lysine + [Fe-S] cluster scaffold protein carrying a [4Fe-4S]2+ cluster + 2 S-Adenosyl-L-methionine + 2 Reduced [2Fe-2S] ferredoxin + 8 H+ <=> Enzyme N6-(dihydrolipoyl)lysine + [Fe-S] cluster scaffold protein + 2 Hydrogen sulfide + 4 Fe2+ + 2 L-Methionine + 2 5'-Deoxyadenosine + 2 Oxidized [2Fe-2S] ferredoxin (R12423, EC 2.8.1.8). Catalysed by lipoyl synthase: QQ39_06965.
3. From the substrate of step 1: Octanoyl-[acp] => [Glycine cleavage system H]-N6-octanoyl-L-lysine. Octanoyl-[acp] + Glycine cleavage system H <=> [Glycine cleavage system H]-N6-octanoyl-L-lysine + Acyl-carrier protein (R12428, EC 2.3.1.181). Catalysed by lipoyl(octanoyl) transferase: QQ39_06970.
4. [Glycine cleavage system H]-N6-octanoyl-L-lysine => Dihydrolipoylprotein. [Glycine cleavage system H]-N6-octanoyl-L-lysine + [Fe-S] cluster scaffold protein carrying a [4Fe-4S]2+ cluster + 2 S-Adenosyl-L-methionine + 2 Reduced [2Fe-2S] ferredoxin + 8 H+ <=> Dihydrolipoylprotein + [Fe-S] cluster scaffold protein + 2 Hydrogen sulfide + 4 Fe2+ + 2 L-Methionine + 2 5'-Deoxyadenosine + 2 Oxidized [2Fe-2S] ferredoxin (R12424, EC 2.8.1.8). Catalysed by lipoyl synthase: QQ39_06965.

Glycine cleavage system (module M00621, complete in this genome)
1. Glycine + Lipoylprotein <=> [Protein]-S8-aminomethyldihydrolipoyllysine + CO2 (R03425, EC 1.4.4.2). Catalysed by glycine cleavage system P protein (glycine dehydrogenase): QQ39_03245.
2. [Protein]-S8-aminomethyldihydrolipoyllysine + Tetrahydrofolate <=> Dihydrolipoylprotein + 5,10-Methylenetetrahydrofolate + Ammonia (R04125, EC 2.1.2.10). Catalysed by glycine cleavage system T protein (aminomethyltransferase): gcvT (QQ39_03235).
3. Dihydrolipoylprotein <=> Lipoylprotein. Dihydrolipoylprotein + NAD+ <=> Lipoylprotein + NADH + H+ (R03815, EC 1.8.1.4). Catalysed by dihydrolipoyl dehydrogenase: QQ39_16700, QQ39_04600.
4. From the substrate of step 2: Glycine + Tetrahydrofolate => Ammonia + 5,10-Methylenetetrahydrofolate. Glycine + Tetrahydrofolate + NAD+ <=> 5,10-Methylenetetrahydrofolate + Ammonia + CO2 + NADH + H+ (R01221, EC 1.4.1.27). Catalysed by glycine cleavage system P protein (glycine dehydrogenase): QQ39_03245; dihydrolipoyl dehydrogenase: QQ39_16700, QQ39_04600; glycine cleavage system T protein (aminomethyltransferase): gcvT; glycine cleavage system H protein: QQ39_05640, QQ39_03240.

Further reactions
2-Oxoglutarate + Thiamin diphosphate => 3-Carboxy-1-hydroxypropyl-ThPP. 2-Oxoglutarate + Thiamin diphosphate <=> 3-Carboxy-1-hydroxypropyl-ThPP + CO2 (R00621, EC 1.2.4.2). Catalysed by 2-oxoglutarate dehydrogenase E1 component: QQ39_07325.
3-Carboxy-1-hydroxypropyl-ThPP + Enzyme N6-(lipoyl)lysine <=> [Dihydrolipoyllysine-residue succinyltransferase] S-succinyldihydrolipoyllysine + Thiamin diphosphate (R03316, EC 1.2.4.2). Catalysed by 2-oxoglutarate dehydrogenase E1 component: QQ39_07325.
[Dihydrolipoyllysine-residue succinyltransferase] S-glutaryldihydrolipoyllysine => Enzyme N6-(dihydrolipoyl)lysine + Glutaryl-CoA. Glutaryl-CoA + Enzyme N6-(dihydrolipoyl)lysine <=> CoA + [Dihydrolipoyllysine-residue succinyltransferase] S-glutaryldihydrolipoyllysine (R02571, EC 2.3.1.61). Catalysed by 2-oxoglutarate dehydrogenase E2 component (dihydrolipoamide succinyltransferase): QQ39_07330.
[Dihydrolipoyllysine-residue succinyltransferase] S-succinyldihydrolipoyllysine => Succinyl-CoA + Enzyme N6-(dihydrolipoyl)lysine. Succinyl-CoA + Enzyme N6-(dihydrolipoyl)lysine <=> CoA + [Dihydrolipoyllysine-residue succinyltransferase] S-succinyldihydrolipoyllysine (R02570, EC 2.3.1.61). Catalysed by 2-oxoglutarate dehydrogenase E2 component (dihydrolipoamide succinyltransferase): QQ39_07330.
(R)-Lipoate => Lipoyl-AMP. ATP + (R)-Lipoate <=> Diphosphate + Lipoyl-AMP (R07770, EC 6.3.1.20). Catalysed by lipoate---protein ligase: lplA (QQ39_08510).
Octanoic acid => [Lipoyl-carrier protein E2]-N6-octanoyl-L-lysine. ATP + Octanoic acid + Lipoyl-carrier protein E2 <=> [Lipoyl-carrier protein E2]-N6-octanoyl-L-lysine + AMP + Diphosphate (R12429, EC 6.3.1.20). Catalysed by lipoate---protein ligase: lplA.
(R)-Lipoate => Lipoylprotein. ATP + (R)-Lipoate + Glycine cleavage system H <=> Lipoylprotein + AMP + Diphosphate (R12433, EC 6.3.1.20). Catalysed by lipoate---protein ligase: lplA.
Dihydrolipoate => Dihydrolipoyl-AMP. ATP + Dihydrolipoate <=> Dihydrolipoyl-AMP + Diphosphate (R12434). Catalysed by lipoate---protein ligase: lplA.
(R)-Lipoate => Enzyme N6-(lipoyl)lysine. ATP + (R)-Lipoate + Lipoyl-carrier protein E2 <=> Enzyme N6-(lipoyl)lysine + AMP + Diphosphate (R12449, EC 6.3.1.20). Catalysed by lipoate---protein ligase: lplA.

Modules complete in this genome
Glycine cleavage system (M00621)
Pyruvate oxidation, pyruvate => acetyl-CoA (M00307)
Lipoic acid biosynthesis, plants and bacteria, octanoyl-ACP => dihydrolipoyl-E2/H (M00881)
